Pentose phosphate pathway in Actibacterium mucosum KCTC 23349

Class: Carbohydrate degradation. Proteins placed by automatic annotation (unreviewed entries).

Sub-pathway: D-ribose 5-phosphate from D-ribulose 5-phosphate (non-oxidative stage)
Step 1 of 1: ribose-5-phosphate isomerase (EC 5.3.1.6). Genes: rpiA (ACMU_03635, A0A037ZDG6)
  aldehydo-D-ribose 5-phosphate = D-ribulose 5-phosphate [RHEA:14657]

Sub-pathway: D-glyceraldehyde 3-phosphate and beta-D-fructose 6-phosphate from D-ribose 5-phosphate and D-xylulose 5-phosphate (non-oxidative stage)
Step 2 of 3: transaldolase (EC 2.2.1.2). Genes: tal (ACMU_10800, A0A037ZJE4)
  D-sedoheptulose 7-phosphate + D-glyceraldehyde 3-phosphate = D-erythrose 4-phosphate + beta-D-fructose 6-phosphate [RHEA:17053]

Sub-pathway: D-ribulose 5-phosphate from D-glucose 6-phosphate (oxidative stage)
Step 1 of 3: glucose-6-phosphate dehydrogenase (NADP(+)) (EC 1.1.1.49); glucose-6-phosphate dehydrogenase [NAD(P)(+)] (EC 1.1.1.363). Genes: zwf (ACMU_06890, A0A037ZKN3)
  D-glucose 6-phosphate + NADP(+) = 6-phospho-D-glucono-1,5-lactone + NADPH + H(+) [RHEA:15841]
Step 2 of 3: 6-phosphogluconolactonase (EC 3.1.1.31). Genes: pgl (ACMU_06895, A0A037ZLY8)
  6-phospho-D-glucono-1,5-lactone + H2O = 6-phospho-D-gluconate + H(+) [RHEA:12556]
